Organism: Dyadobacter frigoris. Proteins placed by automatic annotation (unreviewed entries).

Sub-pathway: 1,4-dihydroxy-2-naphthoate from chorismate
Step 2 of 7: 2-succinyl-5-enolpyruvyl-6-hydroxy-3-cyclohexene-1-carboxylic-acid synthase (EC 2.2.1.9). Genes: menD (FDK13_29965, A0A4U6CWI6)
  isochorismate + 2-oxoglutarate + H(+) = 5-enolpyruvoyl-6-hydroxy-2-succinyl-cyclohex-3-ene-1-carboxylate + CO2 [RHEA:25593]
Step 6 of 7: 1,4-dihydroxy-2-naphthoyl-CoA synthase (EC 4.1.3.36). Genes: menB (FDK13_27575, A0A4U6CV34)
  2-succinylbenzoyl-CoA + H(+) = 1,4-dihydroxy-2-naphthoyl-CoA + H2O [RHEA:26562]

Pathway: 1,4-dihydroxy-2-naphthoate biosynthesis (quinol/quinone metabolism) in Dyadobacter frigoris.
